MapMan bin: Protein biosynthesis > translation initiation > Pre-Initiation Complex (PIC) module > eIF2 Met-tRNA binding factor activity > eIF2B GDP recycling complex > component eIF2B-gamma
Species: Chenopodium quinoa
Database: MapMan bin assignment (MapMan store resource 546)
Identifier: 17.3.1.2.4.3
Parent bin: Protein biosynthesis > translation initiation > Pre-Initiation Complex (PIC) module > eIF2 Met-tRNA binding factor activity > eIF2B GDP recycling complex

Genes assigned to this bin (2):
- aur62006575-ra
- aur62000229-ra
